Gut microbiome atlas model msp_1143: Peptidoglycan biosynthesis
Organism: unclassified Oscillibacter (metagenomic species pangenome msp_1143)
8 reactions.
The model file names no subsystems; reactions are grouped by the subsystem or pathway that their identifiers have in BiGG, VMH, KEGG or MetaCyc, so a group may be only a fragment of its pathway.

1. UDP-N-acetylmuramoyl-L-alanyl-D-glutamyl-L-lysine:alanyl-D-alanine, EC 6.3.2.10
   ATP + Ala-Ala + UDP-N-acetylmuramoyl-L-alanyl-D-glutamyl-L-lysine => ADP + Phosphate + H+ + UDP-N-acetylmuramoyl-L-alanyl-D-glutamyl-L-lysyl-D-alanyl-D-alanine  (cytosol)

2. UDP-N-acetylmuramoyl-L-alanyl-D-glutamyl-L-lysine:alanyl-D-alanine, EC 6.3.2.10
   ATP + Ala-Ala + UDP-N-acetylmuramoyl-L-alanyl-gamma-D-glutamyl-L-lysine => ADP + Phosphate + H+ + UDPMurAc(oyl-L-Ala-D-gamma-Glu-L-Lys-D-Ala-D-Ala)  (cytosol)

3. UDPMurAc(oyl-L-Ala-D-gamma-Glu-L-Lys-D-Ala-D-Ala):undecaprenyl-, EC 2.7.8.13
   Undecaprenylphosphate + UDPMurAc(oyl-L-Ala-D-gamma-Glu-L-Lys-D-Ala-D-Ala) <=> UMP + MurAc(oyl-L-Ala-D-gamma-Glu-L-Lys-D-Ala-D-Ala)-diphospho- undecaprenol  (cytosol)

4. UDPMurAc(oyl-L-Ala-D-gamma-Glu-L-Lys-D-Ala-D-Ala):undecaprenyl-, EC 2.7.8.13
   Undecaprenylphosphate + UDP-N-acetylmuramoyl-L-alanyl-D-glutamyl-6-carboxy-L-lysyl-D-alanyl- D-alanine <=> UMP + Undecaprenyl-diphospho-N-acetylmuramoyl-L-alanyl-D-glutamyl-meso-2-6-diaminopimeloyl-D-alanyl-D-alanine  (cytosol)

5. UDP-N-acetylglucosamine-N-acetylmuramyl-(pentapeptide)pyrophosphoryl-undecaprenol N-acetylglucosamine transferase, EC 2.4.1.227
   UDP-N-acetylglucosamine + Undecaprenyl-diphospho-N-acetylmuramoyl-L-alanyl-D-glutamyl-meso-2-6-diaminopimeloyl-D-alanyl-D-alanine <=> UDP + Undecaprenyl-diphospho-N-acetylmuramoyl--N-acetylglucosamine-L-ala-D-glu-meso-2-6-diaminopimeloyl-D-ala-D-ala  (cytosol)

6. UDP-N-acetylglucosamine-N-acetylmuramyl-(pentapeptide)pyrophosphoryl-undecaprenol N-acetylglucosamine transferase, EC 2.4.1.227
   UDP-N-acetylglucosamine + MurAc(oyl-L-Ala-D-gamma-Glu-L-Lys-D-Ala-D-Ala)-diphospho- undecaprenol <=> UDP + Undecaprenyl-diphospho-N-acetylmuramoyl-(N-acetylglucosamine)-L-alanyl-gamma-D-glutamyl-L-lysyl-D-alanyl-D-alanine  (cytosol)

7. Undecaprenyl-diphospho-N-acetylmuramoyl-(N-acetylglucosamine)-, EC 6.3.1.2
   ATP + NH3 + Undecaprenyl-diphospho-N-acetylmuramoyl-(N-acetylglucosamine)-L-alanyl-gamma-D-glutamyl-L-lysyl-D-alanyl-D-alanine => ADP + Phosphate + H+ + Undecaprenyl-diphospho-N-acetylmuramoyl-(N-acetylglucosamine)-L-alanyl-D-isoglutaminyl-L-lysyl-D-alanyl-D-alanine  (cytosol)

8. Undecaprenyl-diphosphate phosphohydrolase, EC 3.6.1.27
   H2O + Bactoprenyl diphosphate => Phosphate + H+ + Undecaprenylphosphate  (cytosol)